1-deoxy-D-xylulose 5-phosphate biosynthesis in Vitrella brassicaformis

Class: Metabolic intermediate biosynthesis. Proteins placed by automatic annotation (unreviewed entries).

Other members. Genes: Vbra_18873 (A0A0G4GWE9)
